Xylan degradation in Diaporthe helianthi

Class: Glycan degradation. Proteins placed by automatic annotation (unreviewed entries).

Other members. Genes: DHEL01_v211825 (A0A2P5HHP9), DHEL01_v209560 (A0A2P5HP97), DHEL01_v206465 (A0A2P5HY24), DHEL01_v206040 (A0A2P5HZ71), DHEL01_v205791 (A0A2P5HZX5), DHEL01_v204686 (A0A2P5I368)
